Pathway: Teichoic acid biosynthesis - Loigolactobacillus coryniformis subsp. torquens
KEGG pathway lcy00552
Organism: Loigolactobacillus coryniformis subsp. torquens (Prokaryotes > Bacteria > Bacilli > Loigolactobacillus)
Genes are placed on KEGG's reference pathway by orthology. The organism may not use every step.
Class: Metabolism > Glycan biosynthesis and metabolism

Teichoic acids (TAs) are a class of cell surface glycopolymers found in the cell wall of Gram-positive bacteria. They are anionic polymers consisting of glycerol phosphate (GroP) or ribitol phosphate (RboP) repeat units linked by phosphodiester bonds. There are two types of teichoic acids: wall teichoic acid (WTA), which is attached to peptidoglycan by a disaccharide linkage unit, and lipoteichoic acid (LTA), which is attached to the plasma membrane by the Glc-DAG anchor. The repat units of both WTA and LTA may further be modified by glycosyl residues and/or D-alanine esters, generating structural variations.

## Reactions
  CDP-choline + (FucNAc4N)1 (GalNAc)2 (Glc)1 (Rib-ol)1 (P)1 (PP-Und)1 => (Cho)1 (FucNAc4N)1 (GalNAc)2 (Glc)1 (Rib-ol)1 (P)2 (PP-Und)1. CDP-choline + G13199 <=> CMP + G13200 (R12821, EC 2.7.8.-). Catalysed by lipopolysaccharide cholinephosphotransferase: LC20004_00025, LC20004_14080.
  di-trans,poly-cis-Undecaprenyl diphosphate => di-trans,poly-cis-Undecaprenyl phosphate. di-trans,poly-cis-Undecaprenyl diphosphate + H2O <=> di-trans,poly-cis-Undecaprenyl phosphate + Orthophosphate (R05627, EC 3.6.1.27). Catalysed by undecaprenyl-diphosphatase: LC20004_00150.
  UDP-N-acetyl-D-glucosamine + di-trans,poly-cis-Undecaprenyl phosphate => N-Acetyl-alpha-D-glucosaminyl-diphospho-ditrans,octacis-undecaprenol. UDP-N-acetyl-D-glucosamine + di-trans,poly-cis-Undecaprenyl phosphate <=> N-Acetyl-alpha-D-glucosaminyl-diphospho-ditrans,octacis-undecaprenol + UMP (R12859, EC 2.7.8.33). Catalysed by UDP-GlcNAc:undecaprenyl-phosphate/decaprenyl-phosphate GlcNAc-1-phosphate transferase: LC20004_11040.
  PolyGroP-WTA + UDP-D-glucose => alpha-Glycosylated WTA. n UDP-D-glucose + PolyGroP-WTA <=> n UDP + alpha-Glycosylated WTA (R12862, EC 2.4.1.52). Catalysed by poly(glycerol-phosphate) alpha-glucosyltransferase: LC20004_10685, LC20004_10690.
  Phosphatidylglycerol + Glc2-DAG => GroP-Glc2DAG. Phosphatidylglycerol + Glc2-DAG <=> 1,2-Diacyl-sn-glycerol + GroP-Glc2DAG (R12900, EC 2.7.8.20). Catalysed by lipoteichoic acid synthase: LC20004_01510, LC20004_03155, LC20004_10195.
  Phosphatidylglycerol + GroP-Glc2DAG => Polyglycerolphosphate lipoteichoic acid. n Phosphatidylglycerol + GroP-Glc2DAG <=> n 1,2-Diacyl-sn-glycerol + Polyglycerolphosphate lipoteichoic acid (R12901). Catalysed by lipoteichoic acid synthase: LC20004_01510, LC20004_03155, LC20004_10195.
  UDP-D-glucose + 1,2-Diacyl-sn-glycerol => alpha-Glc-DAG. UDP-D-glucose + 1,2-Diacyl-sn-glycerol <=> UDP + alpha-Glc-DAG (R12902, EC 2.4.1.337). Catalysed by 1,2-diacylglycerol 3-alpha-glucosyltransferase: LC20004_03135.
  UDP-D-galactose + alpha-Glc-DAG => GalGlc-DAG. UDP-D-galactose + alpha-Glc-DAG <=> UDP + GalGlc-DAG (R12903, EC 2.4.1.-). Catalysed by 1,2-diacylglycerol-3-alpha-glucose alpha-1,2-galactosyltransferase: LC20004_03140.
  Phosphatidylglycerol + GroP-Gal-Glc-DAG => Polyglycerolphosphate lipoteichoic acid. n Phosphatidylglycerol + GroP-Gal-Glc-DAG <=> n 1,2-Diacyl-sn-glycerol + Polyglycerolphosphate lipoteichoic acid (R12813). Catalysed by lipoteichoic acid synthase: LC20004_01510, LC20004_03155, LC20004_10195.

## Other genes on the map
  LC20004_00580: LytR family transcriptional regulator [K01005; EC 2.7.8.-]
  LC20004_02160: LytR family transcriptional regulator [K01005; EC 2.7.8.-]
  LC20004_09920: LytR family transcriptional regulator [K01005; EC 2.7.8.-]
  LC20004_11840: LytR family transcriptional regulator [K01005; EC 2.7.8.-]
